Reactions with no subsystem in Mixta mediterraneensis
Subsystem of 2758443.3 (emmamglass/ProbioticsAndWomensHealth), a genome-scale metabolic model of Mixta mediterraneensis. It holds 106 reactions and 177 genes.
Identifiers like trb:HB776_11410 are KEGG genes, often of other species, which seem to stand in for this genome's matching genes.

1. Pled, EC 2.7.7.65
   2 GTP <-> 2 PPi + 2 H+ + cdiGMP  (cytosol)
   Genes: trb:HB776_11410 or acp:A2cp1_2585 or gms:SOIL9_30990 or magq:MGMAQ_2161 or mzi:HWN40_06070 or ipo:Ilyop_0501 or vbh:CMV30_08950 or slac:SKTS_23530 or afw:Anae109_2257 or rpod:E0E05_07375 or pgo:FSB84_16470 or tjr:TherJR_1765 or mbu:Mbur_2108 or dej:AWY79_05165 or mlg:CWB41_12510 or swo:Swol_0600 or ara:Arad_1885

2. Phosphodiesterase (Misleading), EC 3.1.4.52
   cdiGMP + H2O <-> 5'-Phosphoguanylyl(3'->5')guanosine + H+  (cytosol)
   Genes: vqi:CCZ37_04540 or mad:HP15_p187g91 or gxl:H845_206 or lbq:CKQ53_14005 or eun:UMNK88_pEnt24 or gag:Glaag_4393 or keu:S101446_00590 or vcl:VCLMA_A1440

3. butyryl-[acyl-carrier protein]:S-adenosyl-L-methioninebutyryltranserase (lactone-forming, methylthioadenosine-releasing), EC 2.3.1.184
   S-Adenosyl-L-methionine + Butyryl-ACP <-> 5-Methylthioadenosine + N-Butyryl-L-homoserine lactone + ACP + H+  (cytosol)
   Genes: pagg:AL522_11335 or bpsl:WS57_04665

4. 1.3.1.10-RXN, EC 1.3.1.104, 1.3.1.39
   Acyl-[acyl-carrier protein] + NADP <-> trans-2,3-Dehydroacyl-[acyl-carrier protein] + NADPH + H+  (cytosol)
   Genes: panp:PSNIH2_07720

5. UDP-N-acetyl-D-glucosamine:protein-O-beta-N-acetyl-D-glucosaminyl transferase, EC 2.4.1.255
   UDP-N-acetylglucosamine + [Protein]-L-serine <-> UDP + [Protein]-3-O-(N-acetyl-D-glucosaminyl)-L-serine  (cytosol)
   Genes: palc:A0T30_11260 or aba:Acid345_4728 or bgm:CAL15_08045

6. rxn03282, EC 1.1.1.1
   5beta-Cholestane-3alpha,7alpha,26-triol + NAD <-> 3alpha,7alpha-Dihydroxy-5beta-cholestan-26-al + NADH + H+  (cytosol)
   Genes: bgf:BC1003_4927 or reh:H16_B1699 or rpa:RPA2018 or rpb:RPB_0946

7. 4-(phosphonooxy)threonine:NAD oxidoreductase, EC 1.1.1.262
   NAD + 4-(Phosphonooxy)-threonine -> NADH + CO2 + 3-Amino-2-oxopropyl phosphate  (cytosol)
   Genes: pey:EE896_16125 or bpdz:BBN53_07405 or cro:ROD_03801 or rhj:HZY79_12550

8. (FeFe)-hydrogenase, EC 1.12.7.2, 1.12.99.-
   2 Reducedferredoxin + 2 H+ <-> 2 Oxidizedferredoxin + H2  (cytosol)
   Genes: emi:Emin_1130 or atm:ANT_22050

9. Hydrogen Sulfide Nadp Oxidoreductase
   H2S + 3 H2O + NADP <-> Sulfite + NADPH + 5 H+  (cytosol)
   Genes: nno:NONO_c69720 or rpc:RPC_0660 or pagg:AL522_06260 or bmyc:DJ92_1849 or plf:PANA5342_0968 or hli:HLI_01900 or pao:Pat9b_3087 or pagg:AL522_19380

10. O3-Acetyl-L-serine acetate-lyase (adding hydrogen sulfide), EC 2.5.1.47, 2.5.1.49
   H2S2O3 + O-Acetyl-L-serine + trdrd <-> Acetate + H+ + Sulfite + L-Cysteine + trdox  (cytosol)
   Genes: mgy:MGMSRv2__0393 or pdis:D8B20_12275 or pagg:AL522_18080 or pfla:Pflav_073950 or chel:AL346_18105

11. O-Succinylhomoserine (Thiol)-Lyase, EC 2.5.1.48
   L-Cysteine + O-Succinyl-L-homoserine -> Cystathionine + Succinate + H+  (cytosol)
   Genes: pva:Pvag_3139

12. Protein biosynthesis
   0.5 L-Alanine + 0.25 L-Arginine + 0.5 L-Asparagine + 0.5 L-Aspartate + 0.05 L-Cysteine + 0.25 L-Glutamine + 0.5 L-Glutamate + 0.5 Glycine + 0.05 L-Histidine + 0.5 L-Isoleucine + 0.5 L-Leucine + 0.5 L-Lysine + 0.25 L-Methionine + 0.5 L-Phenylalanine + 0.25 L-Proline + 0.5 L-Serine + 0.5 L-Threonine + 0.05 L-Tryptophan + 0.25 L-Tyrosine + 0.5 L-Valine + H2O + 20 ATP -> Protein biosynthesis + 20 ADP + 20 Phosphate  (cytosol)

13. Biomass Reaction
   0.4 Protein biosynthesis + 0.15 RNA transcription + 0.05 DNA replication + 0.05 Lipid + 0.2 Cofactor Pool + 20 H2O + 20 ATP -> Biomass + 20 ADP + 20 Phosphate  (cytosol)

14. xylitol:oxygen oxidoreductase, EC 1.1.3.41
   Xylitol + O2 -> Xylose + H2O2  (cytosol)
   Genes: ahm:TL08_13395

15. UDP-alpha-D-glucose:glycogenin alpha-D-glucosyltransferase, EC 2.4.1.186
   Glycogenin + UDP-glucose <-> alpha-D-Glucosylglycogenin + UDP  (cytosol)
   Genes: dwd:DSCW_11710

16. (5-L-Glutamyl)-Peptide:Se-Methylselenocysteine 5-Glutamyltransferase, EC 2.3.2.2
   Se-Methylselenocysteine + (5-L-Glutamyl)-peptide <-> 5-L-Glutamyl-Se-methylselenocysteine + Peptide  (cytosol)
   Genes: bph:Bphy_4543 or pey:EE896_18615 or pey:EE896_01620 or plf:PANA5342_0334

17. gamma-glutamyltranspeptidase family protein, EC 2.3.2.2
   Leukotriene C4 + H2O <-> LTD4 + 2-Aminoglutaric acid  (cytosol)
   Genes: bph:Bphy_4543 or pey:EE896_18615 or pey:EE896_01620 or plf:PANA5342_0334

18. Gamma Glutamyl Beta Aminopropiononitrile Amidohydrolase
   2-Aminoglutaric acid + H+ + L-3-Cyanoalanine -> gamma-Glutamyl-3-aminopropiononitrile + H2O + CO2  (cytosol)
   Genes: bph:Bphy_4543 or pey:EE896_18615 or pey:EE896_01620 or plf:PANA5342_0334

19. Monocarboxylic acid amide amidohydrolase, EC 3.5.1.4
   Monocarboxylic acid amide + H2O <-> NH3 + Carboxylic acid  (cytosol)
   Genes: lxl:KDY119_03100 or lagg:B0E33_10030

20. N-Acetylmuramoyl-Ala amidohydrolase, EC 3.5.1.28
   N-Acetylmuramoyl-Ala + H2O <-> N-Acetyl-D-muramoate + L-Alanine  (cytosol)
   Genes: jeh:EJN90_06415 or pagc:BEE12_03010 or ssr:SALIVB_1124 or pagg:AL522_21145 or paef:R50345_26960 or cpo:COPRO5265_1143 or yin:CH53_1341 or roc:HF520_02550 or spse:SULPSESMR1_00619 or cth:Cthe_0605 or cvc:BKX93_19480 or plf:PANA5342_1271

21. (S)-2-Acetolactate pyruvate-lyase (carboxylating), EC 2.2.1.6
   2-Hydroxyethyl-ThPP + Pyruvate <-> (2S)-2-hydroxy-2-methyl-3-oxobutanoate + TPP  (cytosol)
   Genes: pva:Pvag_3110 or pagg:AL522_07520 or rub:GBA63_11955 or pagc:BEE12_06020 or pao:Pat9b_0651

22. (S)-2-Aceto-2-hydroxybutanoate pyruvate-lyase (carboxylating), EC 2.2.1.6
   2-Oxobutyrate + 2-Hydroxyethyl-ThPP <-> 2-Aceto-2-hydroxybutanoate + TPP  (cytosol)
   Genes: pva:Pvag_3110 or pagg:AL522_07520 or rub:GBA63_11955 or pagc:BEE12_06020 or pao:Pat9b_0651

23. 2-Acetolactate pyruvate-lyase (carboxylating), EC 2.2.1.6
   Pyruvate + 2-Hydroxyethyl-ThPP <-> TPP + ALCTT  (cytosol)
   Genes: pagg:AL522_07520 or rub:GBA63_11955 or pagc:BEE12_06020 or pao:Pat9b_0651

24. Udp-N-Acetyl-D-Galactosamine:D-Glucuronyl-N-Acetyl-1,3-Beta-D-Galactosaminylproteoglycan Beta-1,4-N-Acetylgalactosaminyltransferase, EC 2.4.1.175
   D-Glucuronyl-N-acetyl-1,3-beta-D-galactosaminylproteoglycan + UDP-N-acetyl-D-galactosamine <-> N-Acetyl-beta-D-galactosaminyl-1,4-beta-D-glucuronyl-N-acetyl-1,3- beta-D-galactosaminylproteoglycan + UDP  (cytosol)
   Genes: fbl:Fbal_0446 or aym:YM304_30210 or this:HZT40_01845

25. menaquinol:O2 oxidoreductase (H+-transporting), EC 1.10.3.12
   2 Menaquinol + O2 <-> 2 mql7 + 2 H2O  (cytosol)
   Genes: kyr:CVV65_10440 or pvo:PVOR_12300 or anx:ACH33_00660 or anm:GFC28_2744

26. precorrin-6Y C5,15-methyltransferase (decarboxylating), EC 2.1.1.132
   Cobalt-precorrin 6B + 2 S-Adenosyl-L-methionine <-> Cobalt-precorrin 8 + CO2 + 2 S-Adenosyl-homocysteine + H+  (cytosol)
   Genes: lmn:LM5578_1269

27. S-adenosyl-L-methionine:tRNA 5-methylaminomethyl-2-thiouridinemethyltransferase, EC 2.1.1.61
   tRNA containing 5-aminomethyl-2-thiouridine + S-Adenosyl-L-methionine <-> tRNA containing 5-methylaminomethyl-2-thiouridylate + S-Adenosyl-homocysteine + H+  (cytosol)
   Genes: pagc:BEE12_01310

28. Cyanoglycoside glucohydrolase, EC 3.2.1.21
   Cyanoglycoside + H2O <-> Cyanohydrin + D-Glucose  (cytosol)
   Genes: ype:YPO2803 or mfol:DXT68_14260 or now:GBF35_11770 or pagc:BEE12_12900 or lxy:O159_27230 or ysi:BF17_13800 or noa:BKM31_32915

29. B-Galactosidase, EC 3.2.1.108, 3.2.1.23
   Galactose + D-Glucose -> LACT + H2O  (cytosol)
   Genes: kpnk:BN49_2708 or pagc:BEE12_11250 or lrs:PX52LOC_03356

30. Acylphosphatase, EC 3.6.1.7
   H2O + 1,3-Bisphospho-D-glycerate -> Phosphate + H+ + 3-Phosphoglycerate  (cytosol)
   Genes: pagc:BEE12_13715

31. Gallate:oxygen 4,5-oxidoreductase (decyclizing), EC 1.13.11.8
   Gallate + O2 -> 4-Carboxy-2-hydroxyhexa-2,4-dienedioate + 2 H+  (cytosol)
   Genes: sera:Ser39006_020425

32. [enzyme]-S-sulfanylcysteine:tRNA-uridine sulfurtransferase(ATP-hydrolysing), EC 2.8.1.4
   tRNA uridine + C15812 + ATP <-> tRNA containing s2U + C15811 + PPi + AMP  (cytosol)
   Genes: pao:Pat9b_1520

33. dTDPglucose 4-epimerase, EC 5.1.3.2
   dTDPglucose <-> dTDP-galactose  (cytosol)
   Genes: pey:EE896_06810 or bsol:FSW04_01780 or azz:DEW08_24715 or nmz:NMBNZ0533_0083 or mtu:Rv0806c

34. Fructokinase, EC 2.7.1.1, 2.7.1.4
   ATP + D-Fructose <-> ADP + H+ + D-fructose-6-phosphate  (cytosol)
   Genes: pstw:DSJ_05700 or asoc:CB4_03259

35. GDP-mannose:D-Glc-beta-(1->4)-Glc-alpha-1-diphospho-ditrans,octacis-undecaprenol 3-alpha-mannosyltransferase, EC 2.4.1.252
   D-Glc-beta-(1->4)-Glc-alpha-1-diphospho-ditrans,octacis-undecaprenol + GDP-mannose <-> D-Man-alpha-(1->3)-D-Glc-beta-(1->4)-D-Glc-alpha-1-diphospho-ditrans,octacis-undecaprenol + GDP  (cytosol)
   Genes: sjp:SJA_C2-01960

36. Malate Oxidase, EC 1.1.3.3
   O2 + L-Malate -> H2O2 + Oxaloacetate  (cytosol)
   Genes: palh:B1H58_17585 or pagc:BEE12_05940

37. Alpha-Amylase, Amy3, Putative / 1,4-Alpha-D-Glucan Glucanohydrolase, Putative, EC 3.2.1.1
   Starch <-> Dextrin  (cytosol)
   Genes: pagg:AL522_15765 or pey:EE896_07820

38. 2-Methyl-3-oxopropanoate:NAD+ oxidoreductase (CoA-propanoylating), EC 1.2.1.27
   3-Oxo-2-methylpropanoate + NAD + CoA <-> NADH + CO2 + Propionyl-CoA  (cytosol)
   Genes: pagg:AL522_22280 or pva:Pvag_3028

39. ethanol:quinone oxidoreductase, EC 1.1.5.5
   Ethanol + Q <-> Acetaldehyde + QH2  (cytosol)
   Genes: izh:FEM41_11950 or pstw:DSJ_03270 or rah:Rahaq_4657 or pap:PSPA7_2974

40. 3'(2'),5'-BISPHOSPHATE-NUCLEOTIDASE-RXN, EC 3.1.3.7
   H2O + Adenosine 3-5-bisphosphate -> Phosphate + AMP  (cytosol)
   Genes: dal:Dalk_2742 or pey:EE896_02695 or pagg:AL522_14740 or kst:KSMBR1_2007

41. 2-dehydro-L-idonate:NADP+ 5-oxidoreductase, EC 1.1.1.274
   2-Dehydro-D-galactonate + NADP <-> 2,5-diketo-D-gluconate + NADPH + H+  (cytosol)
   Genes: pva:Pvag_2637 or pstw:DSJ_20395 or halr:EFA46_003105

42. Glucose 6-Phosphate Dehydrogenase (G6P-A), EC 1.1.1.49
   NADP + 6-O-phosphonato-alpha-D-glucopyranose <-> NADPH + H+ + 6-phospho-D-glucono-1-5-lactone  (cytosol)
   Genes: pva:Pvag_1655

43. Aconitate Hydratase, Glyoxysome, EC 4.2.1.3
   Citrate <-> Isocitrate  (cytosol)
   Genes: plf:PANA5342_3562 or hyf:DTO96_101282 or pey:EE896_08950

44. Purine-Nucleoside:Phosphate Ribosyltransferase, EC 2.4.2.1
   Purine + Ribose 1-phosphate -> Nebularine + Phosphate  (cytosol)
   Genes: pagc:BEE12_03585 or apv:Apar_0977

45. NADH:(quinone-acceptor) oxidoreductase, EC 1.6.5.2
   Vitamin K + NADH + H+ <-> Reduced Vitamin K + NAD  (cytosol)
   Genes: pva:Pvag_0798 or dat:HRM2_16600 or rsp:RSP_3025 or esj:SJ05684_b55300 or dgi:Desgi_2643 or spse:SULPSESMR1_04402

46. ATP:N-acetyl-D-glucosamine 1-phosphotransferase, EC 2.7.1.162
   ATP + N-Acetyl-beta-D-glucosamine <-> 2-acetamido-2-deoxy-1-O-phosphonato-alpha-D-glucopyranose + ADP + H+  (cytosol)
   Genes: shz:shn_20120 or mbas:ALGA_0544

47. ATP:adenylylsulfate 3'-phosphotransferase, EC 2.7.1.25
   ATP + Adenylylselenate <-> 3'-Phosphoadenylylselenate + ADP + H+  (cytosol)
   Genes: pao:Pat9b_3080 or alus:STSP2_00020 or rpc:RPC_4017 or ksc:CD178_02331 or sno:Snov_3279

48. glutathione-disulfide reductase, EC 1.8.1.7
   NADH + H+ + Oxidized glutathione <-> NAD + 2 GSH  (cytosol)
   Genes: pao:Pat9b_3766

49. Acetaldehyde oxime hydro-lyase, EC 4.99.1.5
   Aldoxime <-> R-CN + H2O  (cytosol)
   Genes: noh:G5V57_16060

50. Atp:L-Selenomethione S-Adenosyltransferase, EC 2.5.1.6
   H2O + ATP + Selenomethionine <-> Se-Adenosylselenomethionine + Phosphate + PPi + H+  (cytosol)
   Genes: lew:DAI21_08755

51. Dihydrolipoamide Dehydrogenase, EC 1.8.1.4
   Dihydrolipoamide + NAD <-> NADH + H+ + Lipoamide  (cytosol)
   Genes: pam:PANA_0745

52. PYRUVATEDECARB-RXN, EC 1.2.4.1
   Lipoamide + Pyruvate + H+ -> S-Acetyldihydrolipoamide + CO2  (cytosol)
   Genes: pey:EE896_15855

53. 3-Methyl-2-Oxobutanoate:Lipoamide Oxidoreductase(Decarboxylating And Acceptor-2-Methylpropanoylating), EC 1.2.4.4
   H+ + 3-Methyl-2-oxobutanoate + Lipoamide -> S-(2-Methylpropionyl)-dihydrolipoamide + CO2  (cytosol)
   Genes: sta:STHERM_c19760

54. 2-oxoisovalerate dehydrogenase, putative / 3-methyl-2-oxobutanoate dehydrogenase, putative / branched-chain alpha-keto acid dehydrogenase E1 alpha subunit, putative, EC 1.2.4.4
   2-Oxo-3-methylvalerate + H+ + Lipoamide <-> S-(2-Methylbutanoyl)-dihydrolipoamide + CO2  (cytosol)
   Genes: sta:STHERM_c19760

55. tRNA-guanine:queuine tRNA-ribosyltransferase, EC 2.4.2.29
   Base Q + tRNA guanine <-> tRNA queuine + Guanine  (cytosol)
   Genes: pam:PANA_0963 or psf:PSE_3210

56. Protein N6 Octanoyl Lysine Sulfur Sulfurtransferase
   2 S + S-Adenosyl-L-methionine + Protein N6-(octanoyl)lysine <-> Protein N6-(lipoyl)lysine + L-Methionine + H+ + 5'-Deoxyadenosine  (cytosol)
   Genes: pstw:DSJ_07985

57. Udp Glucose Nad 6 Oxidoreductase
   H2O + NAD + UDP-glucose -> NADH + 4 H+ + UDPglucuronate  (cytosol)
   Genes: pva:Pvag_1536

58. Alpha-D-Glucuronate:N-Acetyl-Beta-D-Galactosaminyl-(1->4)-Beta-D-Glucuronosyl-Proteoglycan 3-Beta-Glucuronosyltransferase, EC 2.4.1.226
   N-Acetyl-beta-D-galactosaminyl-(1->4)-beta-D- glucuronosylproteoglycan + UDPglucuronate <-> beta-D-Glucuronosyl-(1->3)-N-acetyl-beta-D-galactosaminyl-(1->4)- beta-D-glucuronosylproteoglycan + UDP  (cytosol)
   Genes: fbl:Fbal_0446 or aym:YM304_30210 or this:HZT40_01845

59. Nicotinate Nucleotide Pyrophosphate Phosphoribosyltransferase Carboxylating
   H+ + 5 PRPP + 3 Quinolinate -> 13 CO + 6 PPi + 3 Nicotinate ribonucleotide  (cytosol)
   Genes: plf:PANA5342_3575

60. CTP:tRNA cytidylyltransferase, EC 2.7.7.72
   tRNA with a 3' cytidine + CTP <-> tRNA with a 3' CC + PPi + H+  (cytosol)
   Genes: pagc:BEE12_03905 or bba:Bd1820

61. ATP:tRNA adenylyltransferase, EC 2.7.7.72
   tRNA with a 3' CC + ATP <-> tRNA with a 3' CCA end + PPi + H+  (cytosol)
   Genes: pagc:BEE12_03905 or bba:Bd1820

62. tRNA containing 5-carboxymethylaminomethyl-2-thiouridine:oxygenoxidoreductase, EC 1.5.3.-
   tRNA containing cnm5s2U + H2O + O2 <-> tRNA containing 5-aminomethyl-2-thiouridine + H2O2 + Glyoxalate  (cytosol)
   Genes: pagc:BEE12_01310

63. Glycodeoxycholate amidohydrolase, EC 3.5.1.24
   Glycodeoxycholate + H2O <-> Deoxycholate + Glycine  (cytosol)
   Genes: aaqu:D3M96_12145

64. Taurodeoxycholate amidohydrolase, EC 3.5.1.24
   Taurodeoxycholate + H2O <-> Taurine + Deoxycholate  (cytosol)
   Genes: aaqu:D3M96_12145

65. 4-amino-4-deoxy-alpha-L-arabinopyranosyl ditrans,octacis-undecaprenyl phosphate:KDO2-lipid A 4-amino-4-deoxy-alpha-L-arabinopyranosyltransferase, EC 2.4.2.43
   kdo2-lipid a + Undecaprenyl phosphate alpha-L-Ara4N <-> alpha-Kdo-(2->4)-alpha-Kdo-(2->6)-[4-P-L-Ara4N]-lipid A + (2Z,6Z,10Z,14Z,18Z,22Z,26Z,30Z,34E,38E)-3,7,11,15,19,23,27,31,35,39,43-undecamethyltetratetraconta-2,6,10,14,18,22,26,30,34,38,42-undecaen-1-yl phosphate  (cytosol)
   Genes: pans:FCN45_22920

66. UDP-glucose:ditrans,octacis-undecaprenyl-phosphate glucose phosphotransferase, EC 2.7.8.31
   (2Z,6Z,10Z,14Z,18Z,22Z,26Z,30Z,34E,38E)-3,7,11,15,19,23,27,31,35,39,43-undecamethyltetratetraconta-2,6,10,14,18,22,26,30,34,38,42-undecaen-1-yl phosphate + UDP-glucose <-> alpha-D-Glucopyranosyl-diphospho-ditrans,octacis-undecaprenol + UMP  (cytosol)
   Genes: bbt:BBta_1068 or bic:LMTR13_09660

67. Undecaprenyl Phosphate-Alpha-L-Ara4N Transferase, EC 2.4.2.43
   Lipid IV(A) + Undecaprenyl phosphate alpha-L-Ara4N <-> Lipid IIA + (2Z,6Z,10Z,14Z,18Z,22Z,26Z,30Z,34E,38E)-3,7,11,15,19,23,27,31,35,39,43-undecamethyltetratetraconta-2,6,10,14,18,22,26,30,34,38,42-undecaen-1-yl phosphate  (cytosol)
   Genes: pans:FCN45_22920

68. Undecaprenyl Phosphate-Alpha-L-Ara4N Transferase, EC 2.4.2.43
   kdo2-lipid iva + Undecaprenyl phosphate alpha-L-Ara4N <-> 4'-alpha-L-Ara4N-alpha-KDO-(2->4)-alpha-KDO-(2->6)-lipid IVA + (2Z,6Z,10Z,14Z,18Z,22Z,26Z,30Z,34E,38E)-3,7,11,15,19,23,27,31,35,39,43-undecamethyltetratetraconta-2,6,10,14,18,22,26,30,34,38,42-undecaen-1-yl phosphate  (cytosol)
   Genes: pans:FCN45_22920

69. Os03g0599800 protein, EC 5.4.99.30
   UDP-L-arabinofuranose <-> UDP-L-arabinose  (cytosol)
   Genes: pagg:AL522_09640 or palh:B1H58_02230

70. Methanol Hydrogen Peroxide Oxidoreductase, EC 1.11.1.21, 1.11.1.6, 1.11.1.7
   H2O2 + Methanol -> 2 H2O + Formaldehyde  (cytosol)
   Genes: ege:EM595_2492 or pgz:C2E15_09580

71. 6-Phospho-Beta-D-Glucosyl-(1->4)-D-Glucose 6-Phosphoglucohydrolase, EC 3.2.1.86
   cellobiose 6-phoshate + H2O <-> beta-D-Glucose + beta-D-Glucose 6-phosphate  (cytosol)
   Genes: plu:plu0582

72. Histidinol dehydrogenase, EC 1.1.1.23
   H2O + 2 NAD + L-Histidinol <-> 2 NADH + 3 H+ + L-Histidine  (cytosol)
   Genes: pva:Pvag_1952

73. R05659
   2-Inosose -> D-2,3-Diketo 4-deoxy-epi-inositol + H2O  (cytosol)
   Genes: pva:Pvag_3021

74. CDP-Diacylglycerol pyrophostatase (n-C14:0), EC 3.6.1.26
   CDP-1,2-ditetradecanoylglycerol + H2O <-> 1,2-ditetradecanoyl-sn-glycerol 3-phosphate + CMP + H+  (cytosol)

75. myristoyl-1-acylglycerol-3-phosphate O-acyltransferase, EC 2.3.1.51
   1-tetradecanoyl-sn-glycerol 3-phosphate + H+ + Myristoyl-CoA <-> CoA + 1,2-ditetradecanoyl-sn-glycerol 3-phosphate  (cytosol)

76. diacylglycerol kinase (n-C14:0), EC 2.7.1.107
   ATP + 1,2-Diacyl-sn-glycerol ditetradecanoyl <-> ADP + 1,2-ditetradecanoyl-sn-glycerol 3-phosphate  (cytosol)

77. Fatty acid oxidation (octadecanoate)
   8 NADH + PPi + AMP + 9 Acetyl-CoA + 9 H+ + 8 FADH2 -> ocdca + 8 H2O + ATP + 8 NAD + 9 CoA + 8 FAD  (cytosol)

78. Phospholipase A1 (phosphatidate, n-C18:0) (periplasm), EC 3.1.1.32
   H2O + 1,2-dioctadecanoyl-sn-glycerol 3-phosphate <-> 2-octadecanoyl-sn-glycerol 3-phosphate + H+ + ocdca  (cytosol)

79. Lysophospholipase L2 (2-acylglycerophosphotidate, n-C18:0), EC 3.1.1.5
   H2O + 2-octadecanoyl-sn-glycerol 3-phosphate <-> 2 H+ + Glycerol-3-phosphate + ocdca  (cytosol)

80. myristoyl-glycerol-3-phosphate O-acyltransferase, EC 2.3.1.15
   Glycerol-3-phosphate + Myristoyl-CoA <-> CoA + 1-tetradecanoyl-sn-glycerol 3-phosphate  (cytosol)

81. Phosphatidylglycerol synthase (n-C16:0), EC 2.7.8.5
   Glycerol-3-phosphate + CDP-1,2-dihexadecanoylglycerol <-> Phosphatidylglycerophosphate dihexadecanoyl + CMP  (cytosol)

82. Lipid composition
   0.005 Phosphatidylglycerophosphate ditetradecanoyl + 0.005 Phosphatidylglycerophosphate dihexadecanoyl + 0.005 Phosphatidylglycerol dioctadecanoyl + 0.005 Diglucosyl-1,2 dipalmitoylglycerol + 0.005 Diglucosyl-1,2 dimyristoylglycerol + 0.005 Monoglucosyl-1,2 dipalmitoylglycerol + 0.005 Monoglucosyl-1,2 dimyristoylglycerol -> Lipid  (cytosol)

83. Lysophospholipase L2 (2-acylglycerophosphotidate, n-C16:0), EC 3.1.1.5
   H2O + 2-hexadecanoyl-sn-glycerol 3-phosphate <-> 2 H+ + Glycerol-3-phosphate + Palmitate  (cytosol)

84. Phosphatidylglycerol synthase (n-C14:0), EC 2.7.8.5
   Glycerol-3-phosphate + CDP-1,2-ditetradecanoylglycerol <-> CMP + Phosphatidylglycerophosphate ditetradecanoyl  (cytosol)

85. Phospholipase A1 (phosphatidate, n-C16:0) (periplasm), EC 3.1.1.32
   H2O + 1,2-dihexadecanoyl-sn-glycerol 3-phosphate <-> 2-hexadecanoyl-sn-glycerol 3-phosphate + H+ + Palmitate  (cytosol)

86. RNA transcription
   0.5 CTP + 0.5 UTP + 2 ATP + 0.5 GTP + H2O -> RNA transcription + 2 ADP + 2 Phosphate + PPi  (cytosol)

87. Sodium Pump, EC 3.6.3.9, 7.2.2.l
   H2O [extracellular] + 2 K+ [extracellular] + ATP [cytosol] + 3 Na+ [extracellular] <-> 2 K+ [cytosol] + 3 Na+ [cytosol] + ADP [cytosol] + Phosphate [cytosol] + H+ [cytosol]

88. myristoyl-UDP-glucosyltransferase (monoglucosyl)
   1,2-Diacyl-sn-glycerol ditetradecanoyl + UDP-glucose <-> Monoglucosyl-1,2 dimyristoylglycerol + UDP  (cytosol)

89. myristoyl-UDP-glucosyltransferase (diglucosyl)
   UDP-glucose + Monoglucosyl-1,2 dimyristoylglycerol <-> Diglucosyl-1,2 dimyristoylglycerol + UDP  (cytosol)

90. Fatty acid oxidation (n-C16:0)
   7 NADH + PPi + AMP + 8 Acetyl-CoA + 8 H+ + 7 FADH2 -> 7 H2O + ATP + 7 NAD + 8 CoA + 7 FAD + Palmitate  (cytosol)

91. palmitoyl-UDP-glucosyltransferase (monoglucosyl)
   1,2-Diacyl-sn-glycerol dihexadecanoyl + UDP-glucose <-> UDP + Monoglucosyl-1,2 dipalmitoylglycerol  (cytosol)

92. palmitoyl-UDP-glucosyltransferase (diglucosyl)
   Monoglucosyl-1,2 dipalmitoylglycerol + UDP-glucose <-> Diglucosyl-1,2 dipalmitoylglycerol + UDP  (cytosol)

93. CDP-Diacylglycerol pyrophostatase (n-C16:0), EC 3.6.1.26
   CDP-1,2-dihexadecanoylglycerol + H2O <-> 1,2-dihexadecanoyl-sn-glycerol 3-phosphate + CMP + H+  (cytosol)

94. diacylglycerol kinase (n-C16:0), EC 2.7.1.107
   ATP + 1,2-Diacyl-sn-glycerol dihexadecanoyl <-> ADP + 1,2-dihexadecanoyl-sn-glycerol 3-phosphate  (cytosol)

95. DNA replication
   dATP + 0.5 dCTP + TTP + 0.5 dGTP + 4 ATP + H2O -> DNA replication + 4 ADP + 4 Phosphate + PPi  (cytosol)

96. NCAIR synthetase and NCAIR mutase
   ATP + H2CO3 + AIR -> ADP + Phosphate + H+ + 5'-Phosphoribosyl-4-carboxy-5-aminoimidazole  (cytosol)

97. Hydrogen selenide:NADP+ oxidoreductase, EC 1.8.1.2
   3 H2O + 3 NADPH + Selenide <-> 3 NADP + 10 H+ + Selenite  (cytosol)

98. Nitrite:(acceptor) oxidoreductase, EC 1.7.99.4
   2 Cytochrome c3+ + H2O + Nitrite <-> 2 Cytochrome c2+ + Nitrate + 3 H+  (cytosol)
   Genes: csa:Csal_1119 or pey:EE896_04355

99. Cytochrome C Oxidase, EC 1.7.2.1, 1.9.3.1
   O2 + 4 H+ + 4 Cytochrome c2+ <-> 2 H2O + 4 Cytochrome c3+  (cytosol)
   Genes: hhy:Halhy_4875

100. Acetyl-Coa Carboxylase (Biotin-Dependent), EC 6.4.1.2
   Carboxybiotin-carboxyl-carrier protein + Acetyl-CoA <-> Holo-[carboxylase] + Malonyl-CoA  (cytosol)
   Genes: pva:Pvag_0218 or paq:PAGR_g1359

101. biotin carboxylase, EC 6.3.4.14
   ATP + H2CO3 + Holo-[carboxylase] <-> ADP + Phosphate + H+ + Carboxybiotin-carboxyl-carrier protein  (cytosol)
   Genes: pstw:DSJ_21790

102. Reduced-Riboflavin:Nad+ Oxidoreductase, EC 1.5.1.30, 1.5.1.41
   NADH + 2 H+ + Riboflavin <-> Reduced riboflavin + NAD  (cytosol)
   Genes: pagg:AL522_05330

103. reduced-riboflavin:NADP+ oxidoreductase, EC 1.5.1.30, 1.5.1.41
   Reduced riboflavin + NADP <-> NADPH + 2 H+ + Riboflavin  (cytosol)
   Genes: pagg:AL522_05330

104. Cofactor Pool
   0.005 BIOT + 0.005 PAN + 0.005 Pyridoxol + 0.005 Folate + 0.005 Nicotinamide + 0.005 ABEE + 0.005 Riboflavin + 0.005 Thiamin + 0.005 Co2+ + 0.005 Mn2+ + 0.005 Mg + 0.005 Na+ + 0.005 Ca2+ + 0.005 Fe2+ + 0.005 K+ + 0.005 Cl- + 0.005 Acetyl-CoA + 0.0005 CoA + 0.0005 FAD + 0.005 NAD + 0.005 NADH + 0.005 NADP + 0.005 NADPH + 0.005 ATP + 0.005 ADP + 0.5 Phosphate + 0.005 PPi + 0.005 GTP + 0.005 GDP -> Cofactor Pool  (cytosol)

105. cardiolipin hydrolase (periplasm, n-C18:0)
   cardiolipin tetraoctadecanoyl + H2O <-> 1,2-dioctadecanoyl-sn-glycerol 3-phosphate + Phosphatidylglycerol dioctadecanoyl  (cytosol)

106. cardiolipin synthase (periplasmic, n-C18:0)
   2 Phosphatidylglycerol dioctadecanoyl <-> Glycerol + cardiolipin tetraoctadecanoyl  (cytosol)

Genes: vqi:CCZ37_04540, mad:HP15_p187g91, gxl:H845_206, lbq:CKQ53_14005, eun:UMNK88_pEnt24, gag:Glaag_4393, keu:S101446_00590, vcl:VCLMA_A1440, trb:HB776_11410, acp:A2cp1_2585, gms:SOIL9_30990, magq:MGMAQ_2161, mzi:HWN40_06070, ipo:Ilyop_0501, vbh:CMV30_08950, slac:SKTS_23530, afw:Anae109_2257, rpod:E0E05_07375, pgo:FSB84_16470, tjr:TherJR_1765, mbu:Mbur_2108, dej:AWY79_05165, mlg:CWB41_12510, swo:Swol_0600, ara:Arad_1885, pagg:AL522_11335, bpsl:WS57_04665, panp:PSNIH2_07720, palc:A0T30_11260, aba:Acid345_4728, bgm:CAL15_08045, bgf:BC1003_4927, reh:H16_B1699, rpa:RPA2018, rpb:RPB_0946, pey:EE896_16125, bpdz:BBN53_07405, cro:ROD_03801, rhj:HZY79_12550, emi:Emin_1130, atm:ANT_22050, nno:NONO_c69720, rpc:RPC_0660, pagg:AL522_06260, bmyc:DJ92_1849, plf:PANA5342_0968, hli:HLI_01900, pao:Pat9b_3087, pagg:AL522_19380, ahm:TL08_13395, dwd:DSCW_11710, bph:Bphy_4543, pey:EE896_18615, pey:EE896_01620, plf:PANA5342_0334, lxl:KDY119_03100, lagg:B0E33_10030, jeh:EJN90_06415, pagc:BEE12_03010, ssr:SALIVB_1124, pagg:AL522_21145, paef:R50345_26960, cpo:COPRO5265_1143, yin:CH53_1341, roc:HF520_02550, spse:SULPSESMR1_00619, cth:Cthe_0605, cvc:BKX93_19480, plf:PANA5342_1271, pva:Pvag_3110, pagg:AL522_07520, rub:GBA63_11955, pagc:BEE12_06020, pao:Pat9b_0651, fbl:Fbal_0446, aym:YM304_30210, this:HZT40_01845, kyr:CVV65_10440, pvo:PVOR_12300, anx:ACH33_00660, anm:GFC28_2744, lmn:LM5578_1269, ype:YPO2803, mfol:DXT68_14260, now:GBF35_11770, pagc:BEE12_12900, lxy:O159_27230, ysi:BF17_13800, noa:BKM31_32915, pagc:BEE12_13715, sera:Ser39006_020425, pao:Pat9b_1520, pey:EE896_06810, bsol:FSW04_01780, azz:DEW08_24715, nmz:NMBNZ0533_0083, mtu:Rv0806c, csa:Csal_1119, pey:EE896_04355, pstw:DSJ_05700, asoc:CB4_03259, sjp:SJA_C2-01960, bbt:BBta_1068, bic:LMTR13_09660, palh:B1H58_17585, pagc:BEE12_05940, pagg:AL522_15765, pey:EE896_07820, pagg:AL522_22280, pva:Pvag_3028, pva:Pvag_0218, paq:PAGR_g1359, izh:FEM41_11950, pstw:DSJ_03270, rah:Rahaq_4657, pap:PSPA7_2974, dal:Dalk_2742, pey:EE896_02695, pagg:AL522_14740, kst:KSMBR1_2007, pva:Pvag_2637, pstw:DSJ_20395, halr:EFA46_003105, pva:Pvag_1655, plf:PANA5342_3562, hyf:DTO96_101282, pey:EE896_08950, pagc:BEE12_03585, apv:Apar_0977, pey:EE896_15855, pva:Pvag_0798, dat:HRM2_16600, rsp:RSP_3025, esj:SJ05684_b55300, dgi:Desgi_2643, spse:SULPSESMR1_04402, shz:shn_20120, mbas:ALGA_0544, kpnk:BN49_2708, pagc:BEE12_11250, lrs:PX52LOC_03356, pao:Pat9b_3080, alus:STSP2_00020, rpc:RPC_4017, ksc:CD178_02331, sno:Snov_3279, pao:Pat9b_3766, noh:G5V57_16060, pagg:AL522_05330, pstw:DSJ_21790, lew:DAI21_08755, pam:PANA_0745, pam:PANA_0963, psf:PSE_3210, pstw:DSJ_07985, pva:Pvag_1536, sta:STHERM_c19760, plf:PANA5342_3575, pagc:BEE12_03905, bba:Bd1820, pagc:BEE12_01310, hhy:Halhy_4875, aaqu:D3M96_12145, mgy:MGMSRv2__0393, pdis:D8B20_12275, pagg:AL522_18080, pfla:Pflav_073950, chel:AL346_18105, pans:FCN45_22920, pagg:AL522_09640, palh:B1H58_02230, ege:EM595_2492, pgz:C2E15_09580, pva:Pvag_3139, plu:plu0582, pva:Pvag_1952, pva:Pvag_3021